Streptomycin biosynthesis - Alkaliphilus metalliredigens
KEGG pathway amt00521
Organism: Alkaliphilus metalliredigens (Prokaryotes > Bacteria > Clostridia > Alkaliphilus)
Derived from the reference map by orthology, which does not show that the pathway is active here.
Class: Metabolism > Biosynthesis of other secondary metabolites

Streptomycin is an aminocyclitol-aminoglycoside antibiotic produced by Streptomyces griseus. Streptomycin consists of aminocyclitol (streptidine), 6-deoxyhexose (streptose), and N-methyl-L-glucosamine moieties, which are formed by independent biosynthetic pathways. All of the moieties are derived from D-glucose. The streptidine moiety is synthesized via myo-inositol, which is then oxidized at C-1 and transaminated to give scyllo-inosamine. After phosphorylation, the compound is transamidinated by arginine. The same procedure is repeated at the C-3 position. The streptose moiety is made from D-glucose via a dTDP-glucose pathway. The exact biosynthetic route for the N-methyl-L-glucosamine moiety is unknown, though the biosynthetic gene cluster have been proposed.

Reactions:
* dTDP-4-dehydro-beta-L-rhamnose => dTDP-L-rhamnose. dTDP-L-rhamnose + NADP+ <=> dTDP-4-dehydro-beta-L-rhamnose + NADPH + H+ (R02777, EC 1.1.1.133). Catalysed by dTDP-4-dehydrorhamnose reductase: Amet_2451.
* D-Glucose 1-phosphate <=> D-Glucose 6-phosphate (R08639, EC 5.4.2.2). Catalysed by phosphoglucomutase: Amet_0707.
* D-Glucose => D-Glucose 6-phosphate. ATP + D-Glucose <=> ADP + D-Glucose 6-phosphate (R00299, EC 2.7.1.2). Catalysed by glucokinase: Amet_4121.
